Organism: Nocardia wallacei. Proteins placed by automatic annotation (unreviewed entries).

Other members. Genes: NWFMUON74_57460 (A0A7G1KXW4)

Pathway: L-phenylalanine degradation (amino-acid degradation) in Nocardia wallacei.
